Organism: Enterocloster lavalensis. Proteins placed by automatic annotation (unreviewed entries).

Other members. Genes: efp (SAMN05216313_10381, A0A1I0CNP5)

Pathway: polypeptide chain elongation (protein biosynthesis) in Enterocloster lavalensis.
